Organism: Manihot esculenta
Source: MapMan bin assignment (MapMan store resource 540)

Genes assigned to this bin (2):
- LOC110615932 (RNA-binding KH domain-containing protein RCF3)
- LOC110603342 (RNA-binding KH domain-containing protein RCF3)

MapMan bin: RNA processing > mRNA silencing > miRNA pathway > miRNA biogenesis > regulatory protein (RCF3) of HYL1-phosphorylation
Identifier: 16.5.2.1.4
Parent bin: RNA processing > mRNA silencing > miRNA pathway > miRNA biogenesis
